Glycosphingolipid biosynthesis - globo and isoglobo series - Latimeria chalumnae (coelacanth)
KEGG pathway lcm00603
Organism: Latimeria chalumnae (coelacanth) (Eukaryotes > Animals > Fishes > Coelacanthiformes)
Derived from the reference map by orthology, which does not show that the pathway is active here.
Class: Metabolism > Glycan biosynthesis and metabolism

Reactions:
- Lactosylceramide => Globotriaosylceramide. UDP-D-galactose + Lactosylceramide <=> UDP + Globotriaosylceramide (R05960, EC 2.4.1.228). Catalysed by lactosylceramide 4-alpha-galactosyltransferase: A4GALT (102364135).
- Lactosylceramide => iGb3-Cer. UDP-D-galactose + Lactosylceramide <=> UDP + iGb3-Cer (R11320, EC 2.4.1.87). Catalysed by alpha-1,3-galactosyltransferase 2: 102357128.
- iGb4-Cer => (Gal)2 (GalNAc)2 (Glc)1 (Cer)1. UDP-N-acetyl-D-galactosamine + iGb4-Cer <=> UDP + G02977 (R11322, EC 2.4.1.88). Catalysed by globoside alpha-N-acetylgalactosaminyltransferase: 102356395.
- Globotriaosylceramide => Lactosylceramide. H2O + Globotriaosylceramide <=> D-Galactose + Lactosylceramide (R05961, EC 3.2.1.22). Catalysed by alpha-galactosidase: GLA (102347864).
- Globoside => Globotriaosylceramide. H2O + Globoside <=> N-Acetyl-D-galactosamine + Globotriaosylceramide (R05963, EC 3.2.1.52). Catalysed by hexosaminidase: HEXB (102348190).
- Globoside => Galactosylgloboside. UDP-D-galactose + Globoside <=> UDP + Galactosylgloboside (R05964, EC 2.4.1.-). Catalysed by beta-1,3-galactosyltransferase 5: 102349667, B3GALT5 (102353659).
- (Gal)4 (GalNAc)1 (Glc)1 (GlcNAc)1 (Cer)1 => (Gal)4 (GalNAc)1 (Glc)1 (GlcNAc)1 (LFuc)1 (Cer)1. GDP-L-fucose + G00103 <=> GDP + G00104 (R05904, EC 2.4.1.152). Catalysed by 4-galactosyl-N-acetylglucosaminide 3-alpha-L-fucosyltransferase: FUT9A (102347013).
- Galactosylgloboside => Monosialylgalactosylgloboside. CMP-N-acetylneuraminate + Galactosylgloboside <=> CMP + Monosialylgalactosylgloboside (R05967, EC 2.4.3.2). Catalysed by beta-galactoside alpha-2,3-sialyltransferase (sialyltransferase 4A): st3gal1A (102345200); beta-galactoside alpha-2,3-sialyltransferase (sialyltransferase 4B): ST3GAL2 (102347188), st3gal1B (102363599).
- Monosialylgalactosylgloboside => V3(NeuAc)2-Gb5Cer. Monosialylgalactosylgloboside + CMP-N-acetylneuraminate <=> V3(NeuAc)2-Gb5Cer + CMP (R13175, EC 2.4.3.8). Catalysed by alpha-N-acetylneuraminate alpha-2,8-sialyltransferase (sialyltransferase 8A): ST8SIA1 (102350065).
- Galactosylgloboside => Globo-H. GDP-L-fucose + Galactosylgloboside <=> GDP + Globo-H (R05968, EC 2.4.1.69). Catalysed by galactoside 2-L-fucosyltransferase 1/2: 102356194, FUT1 (102357968).
- Globoside => Forssman antigen. UDP-N-acetyl-D-galactosamine + Globoside <=> UDP + Forssman antigen (R05965, EC 2.4.1.88). Catalysed by globoside alpha-N-acetylgalactosaminyltransferase: 102356395.
- Forssman antigen => Globoside. H2O + Forssman antigen <=> N-Acetyl-D-galactosamine + Globoside (R05966, EC 3.2.1.49). Catalysed by alpha-N-acetylgalactosaminidase: NAGA (102361487).
- Globoside => IV4-alpha-Gal-Gb4Cer. UDP-D-galactose + Globoside <=> UDP + IV4-alpha-Gal-Gb4Cer (R11376, EC 2.4.1.228). Catalysed by lactosylceramide 4-alpha-galactosyltransferase: A4GALT.
- NORint => NOR2 antigen. UDP-D-galactose + NORint <=> UDP + NOR2 antigen (R11377, EC 2.4.1.228). Catalysed by lactosylceramide 4-alpha-galactosyltransferase: A4GALT.

Modules complete in this genome:
- Glycosphingolipid biosynthesis, globo-series, LacCer => Gb4Cer (M00068)
